[NiFe] hydrogenase maturation in Mycobacterium kyorinense

Class: Protein modification. Proteins placed by automatic annotation (unreviewed entries).

Member. Genes: AWC14_22845 (A0A1X1YBW2)
  C-terminal L-cysteinyl-[HypE protein] + carbamoyl phosphate + ATP + H2O = C-terminal S-carboxamide-L-cysteinyl-[HypE protein] + AMP + phosphate + diphosphate + H(+) [RHEA:55636]
